MapMan bin: Photosynthesis > carbon dioxide-bicarbonate interconversion
Species: Arabidopsis thaliana
Database: MapMan bin assignment (MapMan store resource 532)
Identifier: 1.5
Parent bin: Photosynthesis
Child terms with annotated genes: Photosynthesis > carbon dioxide-bicarbonate interconversion > alpha-type carbonic anhydrase (7); Photosynthesis > carbon dioxide-bicarbonate interconversion > beta-type carbonic anhydrase (6)

Photosynthesis > carbon dioxide-bicarbonate interconversion > alpha-type carbonic anhydrase (7):
- ACA1
- ACA2
- ACA7
- ACA4
- ACA3 (alpha carbonic anhydrase 3)
- ACA6 (alpha carbonic anhydrase 6)
- ACA5 (alpha carbonic anhydrase 5)

Photosynthesis > carbon dioxide-bicarbonate interconversion > beta-type carbonic anhydrase (6):
BCA3, BCA4, BCA5, BCA6, CA1, CA2
